One subsystem of EMBL GEMs Roseisalinus antarcticus CECT 7023, a genome-scale metabolic model of Roseisalinus antarcticus CECT 7023: 9 reactions and 10 genes.
The model file names no subsystems; reactions are grouped by the subsystem or pathway that their identifiers have in BiGG, VMH, KEGG or MetaCyc, so a group may be only a fragment of its pathway.

1. Acetate kinase, EC 2.7.2.15
   Acetate + ATP ⇌ Acetyl phosphate + ADP  (cytosol)
   Genes: WP_085878270.1

2. Acetyl-CoA synthetase, EC 6.2.1.1
   Acetate + ATP + CoA → Acetyl-CoA + AMP + Diphosphate  (cytosol)
   Genes: WP_085878979.1

3. Aldose reductase (acetol)
   Acetol + H+ + NADPH → (S)-Propane-1,2-diol + NADP+  (cytosol)

4. D-Lactaldehyde NAD+ oxidoreductase (glutathione-formylating)
   Reduced glutathione + D-Lactaldehyde + NAD+ ⇌ H+ + (R)-S-Lactoylglutathione + NADH  (cytosol)
   Genes: WP_085878112.1

5. D-lactate dehydrogenase, EC 1.1.1.28
   D-Lactate + NAD+ ⇌ H+ + NADH + Pyruvate  (cytosol)

6. Pyruvate decarboxylase, EC 4.1.1.1
   H+ + Pyruvate → Acetaldehyde + CO2  (cytosol)
   Genes: WP_085879011.1

7. Alcohol dehydrogenase  reverse rxn  acetaldehyde   ethanol, EC 1.1.1.71
   Acetaldehyde + H+ + NADH → Ethanol + NAD+  (cytosol)
   Genes: WP_085877694.1 or WP_085878183.1 or WP_085880303.1

8. Alcohol dehydrogenase (ethanol), EC 1.1.1.71
   Ethanol + NAD+ ⇌ Acetaldehyde + H+ + NADH  (cytosol)
   Genes: WP_085877694.1 or WP_085877713.1 or WP_085877898.1 or WP_085878112.1 or WP_085878183.1 or WP_085880303.1

9. Oxaloacetate decarboxylase, EC 4.1.1.3
   H+ + Oxaloacetate → CO2 + Pyruvate  (cytosol)
   Genes: WP_085877330.1

Subsystem: Pyruvate metabolism